(R)-mevalonate biosynthesis in Paxillus rubicundulus Ve08.2h10

Class: Metabolic intermediate biosynthesis. Proteins placed by automatic annotation (unreviewed entries).

Sub-pathway: (R)-mevalonate from acetyl-CoA
Step 3 of 3: hydroxymethylglutaryl-CoA reductase (NADPH) (EC 1.1.1.34). Genes: PAXRUDRAFT_822505 (A0A0D0E532)
  (R)-mevalonate + 2 NADP(+) + CoA = (3S)-3-hydroxy-3-methylglutaryl-CoA + 2 NADPH + 2 H(+) [RHEA:15989]
